# RNA processing > RNA homeostasis > Exosome complex > associated co-factor activities > SUPERKILLER (SKI) regulation complex > component SKI3

Organism: Physcomitrium patens
Source: MapMan bin assignment (MapMan store resource 542)

Genes assigned to this bin (1):
- pp3c9_11110v3.1

Identifier: 16.4.2.2.6.2
Parent bin: RNA processing > RNA homeostasis > Exosome complex > associated co-factor activities > SUPERKILLER (SKI) regulation complex
